Phytohormone action > signalling peptides > NCRP (non-cysteine-rich-peptide) category > CEP-peptide activity
Durio zibethinus, MapMan bin assignment (PLAZA 5.0)

Identifier: 11.10.1.3
Parent bin: Phytohormone action > signalling peptides > NCRP (non-cysteine-rich-peptide) category
Child terms with annotated genes: Phytohormone action > signalling peptides > NCRP (non-cysteine-rich-peptide) category > CEP-peptide activity > CEP-precursor polypeptide (8); Phytohormone action > signalling peptides > NCRP (non-cysteine-rich-peptide) category > CEP-peptide activity > CEP-peptide receptor (CEPR) (5)

Phytohormone action > signalling peptides > NCRP (non-cysteine-rich-peptide) category > CEP-peptide activity > CEP-precursor polypeptide (8):
Duzib235G1226, Duzib187G1857, Duzib205G1200, Duzib187G1080, Duzib264G0703, Duzib187G0488, Duzib264G0396, Duzib264G1041

Phytohormone action > signalling peptides > NCRP (non-cysteine-rich-peptide) category > CEP-peptide activity > CEP-peptide receptor (CEPR) (5):
Duzib041G0787, Duzib093G0728, Duzib116G0647, Duzib177G0302, Duzib211G0226
